Organism: Nitrosopumilus ureiphilus. Proteins placed by automatic annotation (unreviewed entries).

Sub-pathway: L-homoserine from L-aspartate
Step 1 of 3: aspartate kinase (EC 2.7.2.4). Genes: C5F50_12395 (A0A7D5R2V0)
  L-aspartate + ATP = 4-phospho-L-aspartate + ADP [RHEA:23776]

Not placed at a step:
Other members. Genes: asd (C5F50_11560, A0A7D5M5Y0), C5F50_05215 (A0A7D5R1F0)

Pathway: L-methionine biosynthesis via de novo pathway (amino-acid biosynthesis) in Nitrosopumilus ureiphilus.
